Organism: Sequoiadendron giganteum
Source: MapMan bin assignment (PLAZA 5.0)

Genes assigned to this bin (2):
- SEGI_08239
- SEGI_41013

MapMan bin: Coenzyme metabolism > iron-sulfur cluster assembly machinery > plastidial SUF system > assembly phase > SUF-SE sulfur transfer complex > component SUF-E1
Identifier: 7.11.1.1.2.2
Parent bin: Coenzyme metabolism > iron-sulfur cluster assembly machinery > plastidial SUF system > assembly phase > SUF-SE sulfur transfer complex
